One subsystem of Haecon_GEMv09 (haecon-GEM), a genome-scale metabolic model of Haemonchus contortus: 27 reactions and 17 genes.

- 2 chitin-component + H2O => chitobiose in the extracellular. MAR03986, encoded by V3C99_017758.
- chitobiose + H2O => 2 N-acetylglucosamine in the lysosome. chitobiose N-acetylglucosaminohydrolase (EC 3.2.1.52), encoded by V3C99_002335 or V3C99_014236 or V3C99_014237 or V3C99_016309.
- H+ + UDP-glucuronate => CO2 + UDP-xylose in the endoplasmic reticulum. UDP-D-glucuronate carboxy-lyase (UDP-D-xylose-forming) (EC 4.1.1.35), encoded by V3C99_006636.
- ATP + glucosamine => ADP + glucosamine-6-phosphate + H+ in the cytosol. ATP:D-glucosamine 6-phosphotransferase (EC 2.7.1.1), encoded by V3C99_005245.
- glucosamine-6-phosphate + H2O => fructose-6-phosphate + H+ + NH3 in the cytosol. D-glucosamine-6-phosphate aminohydrolase (ketol isomerizing) (EC 3.5.99.6), encoded by V3C99_001028.
- fructose-6-phosphate + glutamine => glucosamine-6-phosphate + glutamate in the cytosol. L-glutamine:D-fructose-6-phosphate isomerase (deaminating) (EC 2.6.1.16), encoded by V3C99_009819.
- acetyl-CoA + glucosamine-6-phosphate => CoA + H+ + N-acetylglucosamine-6-phosphate in the cytosol. acetyl-CoA:D-glucosamine-6-phosphate N-acetyltransferase (EC 2.3.1.4), encoded by V3C99_013206 or V3C99_013207.
- H2O + N-acetylglucosamine-6-phosphate => acetate + glucosamine-6-phosphate in the cytosol. N-Acetyl-D-glucosamine-6-phosphate amidohydrolase (EC 3.5.1.25), encoded by V3C99_003090.
- N-acetylglucosamine-6-phosphate => N-acetylglucosamine-1-phosphate in the cytosol. MAR04631 (EC 5.4.2.3), encoded by V3C99_008305.
- H+ + N-acetylglucosamine-1-phosphate + UTP => PPi + UDP-N-acetylglucosamine in the cytosol. MAR04158 (EC 2.7.7.23), encoded by V3C99_008668.
- UDP-N-acetyl-D-galactosamine <=> UDP-N-acetylglucosamine in the cytosol. UDP-N-acetyl-D-glucosamine 4-epimerase (EC 5.1.3.7), encoded by V3C99_004030.
- H+ + N-acetylneuraminate + NADH + O2 => H2O + NAD+ + neungc in the cytosol. N-acetylneuraminate,ferrocytochrome-b5:oxygen oxidoreductase (N-acetyl-hydroxylating) (EC 1.14.18.2), no gene assigned.
- CMP-neuNGc + H2O + NAD+ => CMP-N-acetylneuraminate + H+ + NADH + O2 in the cytosol. CMP-N-acetylneuraminate,ferrocytochrome-b5:oxygen oxidoreductase (N-acetyl-hydroxylating) (EC 1.14.18.2), no gene assigned.
- CMP-neuNGc + H2O + NADP+ => CMP-N-acetylneuraminate + H+ + NADPH + O2 in the cytosol. MAR04534 (EC 1.14.18.2), no gene assigned.
- dTTP + glucose-1-phosphate + H+ => dTDP-glucose + PPi in the cytosol. dTTP:alpha-D-glucose-1-phosphate thymidylyltransferase, no gene assigned.
- dTDP-glucose => 4,6-dideoxy-4-oxo-dTDP-D-glucose + H2O in the cytosol. dTDPglucose 4,6-hydro-lyase (EC 4.2.1.46), encoded by V3C99_019004.
- 4,6-dideoxy-4-oxo-dTDP-D-glucose => dTDP-4-dehydro-6-deoxy-L-mannose in the cytosol. dTDP-4-dehydro-6-deoxy-alpha-D-glucose 3,5-epimerase, no gene assigned.
- dTDP-4-dehydro-6-deoxy-L-mannose + H+ + NADPH => dTDP-6-deoxy-L-mannose + NADP+ in the cytosol. dTDP-beta-L-rhamnose:NADP+ 4-oxidoreductase, no gene assigned.
- dTDP-galactose <=> dTDP-glucose in the cytosol. dTDPglucose 4-epimerase (EC 5.1.3.2), encoded by V3C99_004030.
- ATP + N-acetylgalactosamine => ADP + H+ + N-acetylgalactosamine-1-phosphate in the cytosol. MAR08366, no gene assigned.
- H+ + N-acetylgalactosamine-1-phosphate + UTP => PPi + UDP-N-acetyl-D-galactosamine in the cytosol. UTP:N-acetyl-alpha-D-galactosamine-1-phosphate uridylyltransferase, no gene assigned.
- ITP + N-acetylgalactosamine => H+ + IDP + N-acetylgalactosamine-1-phosphate in the cytosol. MAR08367, no gene assigned.
- 3-deoxy-D-glycero-D-galacto-2-nonulosonic acid-9-phosphate + H2O => 3-deoxy-D-glycero-D-galacto-2-nonulosonic acid + Pi in the cytosol. MAR08372, no gene assigned.
- chitin-component + H2O => N-acetylglucosamine in the cytosol. chitobiose N-acetylglucosaminohydrolase (EC 3.2.1.14), encoded by V3C99_017758.
- ATP + N-acetylglucosamine => ADP + H+ + N-acetylglucosamine-6-phosphate in the cytosol. ATP:N-acetyl-D-glucosamine 6-phosphotransferase (EC 2.7.1.59), encoded by V3C99_012448.
- chitin-component + H2O => N-acetylglucosamine in the extracellular. chitobiose N-acetylglucosaminohydrolase (EC 3.2.1.14), encoded by V3C99_017758.
- H+ + UDP-glucuronate => CO2 + UDP-xylose in the Golgi apparatus. UDP-D-glucuronate carboxy-lyase (UDP-D-xylose-forming) (EC 4.1.1.35), encoded by V3C99_006636.

Genes: V3C99_017758, V3C99_002335, V3C99_014236, V3C99_014237, V3C99_016309, V3C99_006636, V3C99_008668, V3C99_004030, V3C99_001028, V3C99_009819, V3C99_005245, V3C99_012448, V3C99_013206, V3C99_013207, V3C99_003090, V3C99_008305, V3C99_019004

Subsystem: Amino sugar and nucleotide sugar metabolism